# Lysine degradation - Janibacter cremeus
KEGG pathway jcr00310
Organism: Janibacter cremeus (Prokaryotes > Bacteria > Actinomycetota > Janibacter)
The steps and any description are KEGG's general ones. This genome's genes are matched to them by orthology.
Class: Metabolism > Amino acid metabolism

Reactions:
* 5-Oxopentanoate <=> Glutarate. 5-Oxopentanoate + NAD+ + H2O <=> Glutarate + NADH + H+ (R02401, EC 1.2.1.20). Catalysed by succinate-semialdehyde dehydrogenase / glutarate-semialdehyde dehydrogenase: O9K63_01595, O9K63_04215, O9K63_08210, O9K63_11290.
* Glutaryl-CoA => Crotonoyl-CoA. Glutaryl-CoA + Electron-transferring flavoprotein <=> Crotonoyl-CoA + Reduced electron-transferring flavoprotein + CO2 (R02488, EC 1.3.8.6). Catalysed by glutaryl-CoA dehydrogenase: O9K63_03435.
* Crotonoyl-CoA => (S)-3-Hydroxybutanoyl-CoA. (S)-3-Hydroxybutanoyl-CoA <=> Crotonoyl-CoA + H2O (R03026, EC 4.2.1.17). Catalysed by enoyl-CoA hydratase: O9K63_00905, O9K63_09495; 3-hydroxyacyl-CoA dehydrogenase / enoyl-CoA hydratase / 3-hydroxybutyryl-CoA epimerase: O9K63_12780.
* (S)-3-Hydroxybutanoyl-CoA <=> Acetoacetyl-CoA. (S)-3-Hydroxybutanoyl-CoA + NAD+ <=> Acetoacetyl-CoA + NADH + H+ (R01975, EC 1.1.1.35). Catalysed by 3-hydroxyacyl-CoA dehydrogenase / enoyl-CoA hydratase / 3-hydroxybutyryl-CoA epimerase: O9K63_12780.
* Acetoacetyl-CoA => Acetyl-CoA. 2 Acetyl-CoA <=> CoA + Acetoacetyl-CoA (R00238, EC 2.3.1.9). Catalysed by acetyl-CoA C-acetyltransferase: O9K63_00800, O9K63_04245, O9K63_12775, O9K63_12995.
* L-Lysine <=> D-Lysine (R00460, EC 5.1.1.10). Catalysed by amino-acid racemase: O9K63_08260.
* L-2-Aminoadipate 6-semialdehyde <=> L-2-Aminoadipate (R13037). Catalysed by L-aminoadipate-semialdehyde dehydrogenase: O9K63_09755.
* Enzyme N6-(dihydrolipoyl)lysine => Enzyme N6-(lipoyl)lysine. Enzyme N6-(dihydrolipoyl)lysine + NAD+ <=> Enzyme N6-(lipoyl)lysine + NADH + H+ (R07618, EC 1.8.1.4). Catalysed by dihydrolipoyl dehydrogenase: lpdA (O9K63_03605), lpdA (O9K63_06780).

Compounds on the reference map, across all species:
Acetyl-CoA; 2-Oxoglutarate; Glycine; Succinate; L-Lysine; Thiamin diphosphate; Butanoyl-CoA; Acetoacetate; 2-Oxoadipate; Acetoacetyl-CoA; L-Pipecolate; 5-Aminopentanoate; N6-(L-1,3-Dicarboxypropyl)-L-lysine; (S)-2,3,4,5-Tetrahydropyridine-2-carboxylate; Carnitine; Glutarate; Glutaryl-CoA; D-Lysine; Crotonoyl-CoA; L-2-Aminoadipate; 5-Aminopentanamide; (R)-2-Hydroxyglutarate; (3S)-3,6-Diaminohexanoate; (S)-3-Hydroxybutanoyl-CoA; 4-Trimethylammoniobutanal; 4-Trimethylammoniobutanoate; (3S,5S)-3,5-Diaminohexanoate; Procollagen 5-hydroxy-L-lysine; (3S)-3-Hydroxy-N6,N6,N6-trimethyl-L-lysine; Cadaverine; Protein lysine; N6-Acetyl-L-lysine; 5-Acetamidopentanoate; (S)-2-Hydroxyglutarate; 6-Amino-2-oxohexanoate; 5-Oxopentanoate; 5-Phosphooxy-L-lysine; (S)-5-Amino-3-oxohexanoic acid; N6,N6,N6-Trimethyl-L-lysine; D-Lysopine; L-2-Aminoadipate 6-semialdehyde; Delta1-Piperideine-2-carboxylate; 5-(D-Galactosyloxy)-L-lysine-procollagen; (2R,5S)-2,5-Diaminohexanoate; L-3-Aminobutyryl-CoA; Protein N6-methyl-L-lysine; Protein N6,N6-dimethyl-L-lysine; Protein N6,N6,N6-trimethyl-L-lysine; 6-Acetamido-2-oxohexanoate; 2-Amino-5-oxohexanoate; [Dihydrolipoyllysine-residue succinyltransferase] S-glutaryldihydrolipoyllysine; 5-Aminopentanal; Enzyme N6-(lipoyl)lysine; Enzyme N6-(dihydrolipoyl)lysine; L-Hydroxylysine; 4-Carboxy-1-hydroxybutyryl-ThPP

Related pathways:
* Citrate cycle (TCA cycle); Lysine biosynthesis; Biotin metabolism
